NAD(+) biosynthesis in Micrococcus cohnii

Class: Cofactor biosynthesis. Proteins placed by automatic annotation (unreviewed entries).

Sub-pathway: nicotinate D-ribonucleotide from nicotinate
Step 1 of 1: nicotinate phosphoribosyltransferase (EC 6.3.4.21). Genes: HDA30_000476 (A0A7W7GMQ5)
  5-phospho-alpha-D-ribose 1-diphosphate + nicotinate + ATP + H2O = nicotinate beta-D-ribonucleotide + ADP + phosphate + diphosphate [RHEA:36163]

Sub-pathway: quinolinate from iminoaspartate
Step 1 of 1: quinolinate synthase (EC 2.5.1.72). Genes: nadA (HDA30_001105, A0A7W7GNZ6)
  iminosuccinate + dihydroxyacetone phosphate = quinolinate + phosphate + 2 H2O + H(+) [RHEA:25888]

Sub-pathway: nicotinate D-ribonucleotide from quinolinate
Step 1 of 1: nicotinate-nucleotide diphosphorylase (carboxylating) (EC 2.4.2.19). Genes: HDA30_001106 (A0A7W7GNW5)
  nicotinate beta-D-ribonucleotide + CO2 + diphosphate = quinolinate + 5-phospho-alpha-D-ribose 1-diphosphate + 2 H(+) [RHEA:12733]

Sub-pathway: deamido-NAD(+) from nicotinate D-ribonucleotide
Step 1 of 1: nicotinate-nucleotide adenylyltransferase (EC 2.7.7.18). Genes: nadD (HDA30_000621, A0A7W7GMY7)
  nicotinate beta-D-ribonucleotide + ATP + H(+) = deamido-NAD(+) + diphosphate [RHEA:22860]

Sub-pathway: NAD(+) from deamido-NAD(+) (ammonia route)
Step 1 of 1: NAD(+) synthase (EC 6.3.1.5). Genes: nadE (HDA30_001897, A0A7W7GQF1)
  deamido-NAD(+) + NH4(+) + ATP = AMP + diphosphate + NAD(+) + H(+) [RHEA:21188]
